GDP-L-fucose biosynthesis via de novo pathway in Cyclonatronum proteinivorum

Class: Nucleotide-sugar biosynthesis. Proteins placed by automatic annotation (unreviewed entries).

Sub-pathway: GDP-L-fucose from GDP-alpha-D-mannose
Step 2 of 2: GDP-L-fucose synthase (EC 1.1.1.271). Genes: fcl (CYPRO_2408, A0A345UME8)
  GDP-beta-L-fucose + NADP(+) = GDP-4-dehydro-alpha-D-rhamnose + NADPH + H(+) [RHEA:18885]
